Organism: Lonicera japonica
Source: MapMan bin assignment (PLAZA 5.0)

Genes assigned to this bin (1):
- Lj3A904G78

MapMan bin: Chromatin organisation > DNA methylation > RNA-directed DNA methylation (RdDM) pathway > DNA methylation accessory complex (DDR) > component DMS3
Identifier: 12.5.1.14.2
Parent bin: Chromatin organisation > DNA methylation > RNA-directed DNA methylation (RdDM) pathway > DNA methylation accessory complex (DDR)
